Organism: Flavimaricola marinus. Proteins placed by automatic annotation (unreviewed entries).

Member: chorismate lyase (EC 4.1.3.40). Genes: ubiC (LOM8899_03427, A0A238LI26)
  chorismate = 4-hydroxybenzoate + pyruvate [RHEA:16505]
Member: 4-hydroxybenzoate polyprenyltransferase (EC 2.5.1.39). Genes: ubiA (LOM8899_00961, A0A238LB50)
  all-trans-octaprenyl diphosphate + 4-hydroxybenzoate = 4-hydroxy-3-(all-trans-octaprenyl)benzoate + diphosphate [RHEA:27782]
Member: 2-methoxy-6-polyprenyl-1,4-benzoquinol methylase (EC 2.1.1.201); demethylmenaquinone methyltransferase (EC 2.1.1.163). Genes: ubiE_4 (LOM8899_02398, A0A238LF60)
  a 2-methoxy-6-(all-trans-polyprenyl)benzene-1,4-diol + S-adenosyl-L-methionine = a 5-methoxy-2-methyl-3-(all-trans-polyprenyl)benzene-1,4-diol + S-adenosyl-L-homocysteine + H(+) [RHEA:28286]
  a 2-demethylmenaquinol + S-adenosyl-L-methionine = a menaquinol + S-adenosyl-L-homocysteine + H(+) [RHEA:42640]
Member: 3-demethylubiquinol 3-O-methyltransferase (EC 2.1.1.64); 2-polyprenyl-6-hydroxyphenol methylase (EC 2.1.1.222). Genes: ubiG_1 (LOM8899_01261, A0A238LBR7)
  a 3-demethylubiquinol + S-adenosyl-L-methionine = a ubiquinol + S-adenosyl-L-homocysteine + H(+) [RHEA:44380]
  a 3-(all-trans-polyprenyl)benzene-1,2-diol + S-adenosyl-L-methionine = a 2-methoxy-6-(all-trans-polyprenyl)phenol + S-adenosyl-L-homocysteine + H(+) [RHEA:31411]
Other members. Genes: ubiB_2 (LOM8899_02397, A0A238LEV9), ubiH (LOM8899_02338, A0A238LF03), ubiI (LOM8899_03370, A0A238LJR4)

Pathway: ubiquinone biosynthesis (cofactor biosynthesis) in Flavimaricola marinus.
